One subsystem of EMBL GEMs Epibacterium ulvae U95, a genome-scale metabolic model of Epibacterium ulvae U95: 112 reactions and 13 genes.
The model file names no subsystems; reactions are grouped by the subsystem or pathway that their identifiers have in BiGG, VMH, KEGG or MetaCyc, so a group may be only a fragment of its pathway.

1. 2-acyl-glycerophospho-ethanolamine acyltransferase (n-C12:0)
   2-Acyl-sn-glycero-3-phosphoethanolamine (n-C12:0) + ATP + Dodecanoate (n-C12:0) -> AMP + Phosphatidylethanolamine (didodecanoyl, n-C12:0) + Diphosphate  (cytosol)

2. 2-acyl-glycerophospho-ethanolamine acyltransferase (n-C18:1)
   2-Acyl-sn-glycero-3-phosphoethanolamine (n-C18:1) + ATP + Octadecenoate (n-C18:1) -> AMP + Phosphatidylethanolamine (dioctadec-11-enoyl, n-C18:1) + Diphosphate  (cytosol)

3. Acyl-(acyl carrier protein):phosphate acyltransferase (C12:0)
   Dodecanoyl-ACP (n-C12:0ACP) + H+ + Phosphate -> Acyl carrier protein + Dodecanoly-phosphate (n-C12:0)  (cytosol)
   Genes: WP_090217587.1 or (WP_090217587.1 and WP_090220702.1)

4. Acyl-phosphate:glycerol-3-phosphate acyltransferase (C12:0)
   Dodecanoly-phosphate (n-C12:0) + Glycerol 3-phosphate -> 1-dodecanoyl-sn-glycerol 3-phosphate + H+ + Phosphate  (cytosol)
   Genes: WP_090214819.1

5. 1-tetradecanoyl-sn-glycerol 3-phosphate O-acyltransferase (n-C12:0), EC 2.3.1.51
   1-dodecanoyl-sn-glycerol 3-phosphate + Dodecanoyl-ACP (n-C12:0ACP) -> Acyl carrier protein + 1,2-didodecanoyl-sn-glycerol 3-phosphate  (cytosol)

6. CDP-diacylglycerol synthetase (n-C12:0), EC 2.7.7.41
   CTP + H+ + 1,2-didodecanoyl-sn-glycerol 3-phosphate -> CDP-1,2-didodecanoylglycerol + Diphosphate  (cytosol)
   Genes: WP_090217395.1

7. Phosphatidylglycerol synthase (n-C12:0), EC 2.7.8.5
   CDP-1,2-didodecanoylglycerol + Glycerol 3-phosphate -> CMP + H+ + Phosphatidylglycerophosphate (didodecanoyl, n-C12:0)  (cytosol)
   Genes: WP_090215634.1

8. Phosphatidylglycerol phosphate phosphatase (n-C14:0), EC 3.1.3.27
   H2O + Phosphatidylglycerophosphate (didodecanoyl, n-C12:0) -> Phosphatidylglycerol (didodecanoyl, n-C12:0) + Phosphate  (cytosol)
   Genes: WP_090217324.1

9. Acyl-(acyl carrier protein):phosphate acyltransferase (C14:0)
   H+ + Myristoyl-ACP (n-C14:0ACP) + Phosphate -> Acyl carrier protein + Tetradecanoyl-phosphate (n-C14:0)  (cytosol)
   Genes: WP_090217587.1 or (WP_090217587.1 and WP_090220702.1)

10. Acyl-phosphate:glycerol-3-phosphate acyltransferase (C14:0)
   Glycerol 3-phosphate + Tetradecanoyl-phosphate (n-C14:0) -> 1-tetradecanoyl-sn-glycerol 3-phosphate + H+ + Phosphate  (cytosol)
   Genes: WP_090214819.1

11. 1-tetradecanoyl-sn-glycerol 3-phosphate O-acyltransferase (n-C14:0), EC 2.3.1.51
   1-tetradecanoyl-sn-glycerol 3-phosphate + Myristoyl-ACP (n-C14:0ACP) -> Acyl carrier protein + 1,2-ditetradecanoyl-sn-glycerol 3-phosphate  (cytosol)

12. CDP-diacylglycerol synthetase (n-C14:0), EC 2.7.7.41
   CTP + H+ + 1,2-ditetradecanoyl-sn-glycerol 3-phosphate -> CDP-1,2-ditetradecanoylglycerol + Diphosphate  (cytosol)
   Genes: WP_090217395.1

13. Phosphatidylglycerol synthase (n-C14:0)
   CDP-1,2-ditetradecanoylglycerol + Glycerol 3-phosphate -> CMP + H+ + Phosphatidylglycerophosphate (ditetradecanoyl, n-C14:0)  (cytosol)
   Genes: WP_090215634.1

14. Phosphatidylglycerol phosphate phosphatase (n-C14:0)
   H2O + Phosphatidylglycerophosphate (ditetradecanoyl, n-C14:0) -> Phosphatidylglycerol (ditetradecanoyl, n-C14:0) + Phosphate  (cytosol)

15. Acyl-(acyl carrier protein):phosphate acyltransferase (C14:1)
   H+ + Phosphate + Cis-tetradec-7-enoyl-[acyl-carrier protein] (n-C14:1) -> Acyl carrier protein + Tetradecanoyl-phosphate (n-C14:1)  (cytosol)
   Genes: WP_090217587.1 or (WP_090217587.1 and WP_090220702.1)

16. Acyl-phosphate:glycerol-3-phosphate acyltransferase (C14:1)
   Glycerol 3-phosphate + Tetradecanoyl-phosphate (n-C14:1) -> 1-tetradec-7-enoyl-sn-glycerol 3-phosphate + H+ + Phosphate  (cytosol)
   Genes: WP_090214819.1

17. 1-tetradec-7-enoyl-sn-glycerol 3-phosphate O-acyltransferase (n-C14:1), EC 2.3.1.51
   1-tetradec-7-enoyl-sn-glycerol 3-phosphate + Cis-tetradec-7-enoyl-[acyl-carrier protein] (n-C14:1) -> Acyl carrier protein + 1,2-ditetradec-7-enoyl-sn-glycerol 3-phosphate  (cytosol)

18. CDP-diacylglycerol synthetase (n-C14:1), EC 2.7.7.41
   CTP + H+ + 1,2-ditetradec-7-enoyl-sn-glycerol 3-phosphate -> CDP-1,2-ditetradec-7-enoylglycerol + Diphosphate  (cytosol)
   Genes: WP_090217395.1

19. Phosphatidylglycerol synthase (n-C14:1)
   CDP-1,2-ditetradec-7-enoylglycerol + Glycerol 3-phosphate -> CMP + H+ + Phosphatidylglycerophosphate (ditetradec-7-enoyl, n-C14:1)  (cytosol)
   Genes: WP_090215634.1

20. Phosphatidylglycerol phosphate phosphatase (n-C14:1)
   H2O + Phosphatidylglycerophosphate (ditetradec-7-enoyl, n-C14:1) -> Phosphatidylglycerol (ditetradec-7-enoyl, n-C14:1) + Phosphate  (cytosol)

21. Phosphatidylserine syntase (n-C14:1)
   CDP-1,2-ditetradec-7-enoylglycerol + L-Serine -> CMP + H+ + Phosphatidylserine (ditetradec-7-enoyl, n-C14:1)  (cytosol)

22. Phosphatidylserine decarboxylase (n-C14:1)
   H+ + Phosphatidylserine (ditetradec-7-enoyl, n-C14:1) -> CO2 + Phosphatidylethanolamine (ditetradec-7-enoyl, n-C14:1)  (cytosol)

23. Acyl-(acyl carrier protein):phosphate acyltransferase (C16:0)
   H+ + Palmitoyl-ACP (n-C16:0ACP) + Phosphate -> Acyl carrier protein + Hexadecanoyl-phosphate (n-C16:0)  (cytosol)
   Genes: WP_090217587.1 or (WP_090217587.1 and WP_090220702.1)

24. Acyl-phosphate:glycerol-3-phosphate acyltransferase (C16:0)
   Glycerol 3-phosphate + Hexadecanoyl-phosphate (n-C16:0) -> 1-hexadecanoyl-sn-glycerol 3-phosphate + H+ + Phosphate  (cytosol)
   Genes: WP_090214819.1

25. 1-hexadecanoyl-sn-glycerol 3-phosphate O-acyltransferase (n-C16:0), EC 2.3.1.51
   1-hexadecanoyl-sn-glycerol 3-phosphate + Palmitoyl-ACP (n-C16:0ACP) -> Acyl carrier protein + 1,2-dihexadecanoyl-sn-glycerol 3-phosphate  (cytosol)

26. CDP-diacylglycerol synthetase (n-C16:0), EC 2.7.7.41
   CTP + H+ + 1,2-dihexadecanoyl-sn-glycerol 3-phosphate -> CDP-1,2-dihexadecanoylglycerol + Diphosphate  (cytosol)
   Genes: WP_090217395.1

27. Phosphatidylglycerol synthase (n-C16:0), EC 2.7.8.5
   CDP-1,2-dihexadecanoylglycerol + Glycerol 3-phosphate -> CMP + H+ + Phosphatidylglycerophosphate (dihexadecanoyl, n-C16:0)  (cytosol)
   Genes: WP_090215634.1

28. Phosphatidylglycerol phosphate phosphatase (n-C16:0), EC 3.1.3.27
   H2O + Phosphatidylglycerophosphate (dihexadecanoyl, n-C16:0) -> Phosphatidylglycerol (dihexadecanoyl, n-C16:0) + Phosphate  (cytosol)
   Genes: WP_090217324.1

29. Phosphatidylserine syntase (n-C16:0), EC 2.7.8.8
   CDP-1,2-dihexadecanoylglycerol + L-Serine -> CMP + H+ + Phosphatidylserine (dihexadecanoyl, n-C16:0)  (cytosol)

30. Phosphatidylserine decarboxylase (n-C16:0), EC 4.1.1.65
   H+ + Phosphatidylserine (dihexadecanoyl, n-C16:0) -> CO2 + Phosphatidylethanolamine (dihexadecanoyl, n-C16:0)  (cytosol)

31. Acyl-(acyl carrier protein):phosphate acyltransferase (C16:1)
   H+ + Cis-hexadec-9-enoyl-[acyl-carrier protein] (n-C16:1) + Phosphate -> Acyl carrier protein + Hexadecanoyl-phosphate (n-C16:1)  (cytosol)
   Genes: WP_090217587.1 or (WP_090217587.1 and WP_090220702.1)

32. Acyl-phosphate:glycerol-3-phosphate acyltransferase (C16:1)
   Glycerol 3-phosphate + Hexadecanoyl-phosphate (n-C16:1) -> 1-hexadec-9-enoyl-sn-glycerol 3-phosphate + H+ + Phosphate  (cytosol)
   Genes: WP_090214819.1

33. 1-hexadec-7-enoyl-sn-glycerol 3-phosphate O-acyltransferase (n-C16:1), EC 2.3.1.51
   1-hexadec-9-enoyl-sn-glycerol 3-phosphate + Cis-hexadec-9-enoyl-[acyl-carrier protein] (n-C16:1) -> Acyl carrier protein + 1,2-dihexadec-9-enoyl-sn-glycerol 3-phosphate  (cytosol)

34. CDP-diacylglycerol synthetase (n-C16:1), EC 2.7.7.41
   CTP + H+ + 1,2-dihexadec-9-enoyl-sn-glycerol 3-phosphate -> CDP-1,2-dihexadec-9-enoylglycerol + Diphosphate  (cytosol)
   Genes: WP_090217395.1

35. Phosphatidylglycerol synthase (n-C16:1), EC 2.7.8.5
   CDP-1,2-dihexadec-9-enoylglycerol + Glycerol 3-phosphate -> CMP + H+ + Phosphatidylglycerophosphate (dihexadec-9-enoyl, n-C16:1)  (cytosol)
   Genes: WP_090215634.1

36. Phosphatidylglycerol phosphate phosphatase (n-C16:1), EC 3.1.3.27
   H2O + Phosphatidylglycerophosphate (dihexadec-9-enoyl, n-C16:1) -> Phosphatidylglycerol (dihexadec-9-enoyl, n-C16:1) + Phosphate  (cytosol)
   Genes: WP_090217324.1

37. Phosphatidylserine syntase (n-C16:1), EC 2.7.8.8
   CDP-1,2-dihexadec-9-enoylglycerol + L-Serine -> CMP + H+ + Phosphatidylserine (dihexadec-9-enoyl, n-C16:1)  (cytosol)

38. Phosphatidylserine decarboxylase (n-C16:1), EC 4.1.1.65
   H+ + Phosphatidylserine (dihexadec-9-enoyl, n-C16:1) -> CO2 + Phosphatidylethanolamine (dihexadec-9enoyl, n-C16:1)  (cytosol)

39. Acyl-(acyl carrier protein):phosphate acyltransferase (C18:0)
   H+ + Octadecanoyl-ACP (n-C18:0ACP) + Phosphate -> Acyl carrier protein + Octadecanoyl-phosphate (n-C18:0)  (cytosol)
   Genes: WP_090217587.1 or (WP_090217587.1 and WP_090220702.1)

40. Acyl-phosphate:glycerol-3-phosphate acyltransferase (C18:0)
   Glycerol 3-phosphate + Octadecanoyl-phosphate (n-C18:0) -> 1-octadecanoyl-sn-glycerol 3-phosphate + H+ + Phosphate  (cytosol)
   Genes: WP_090214819.1

41. 1-octadecanoyl-sn-glycerol 3-phosphate O-acyltransferase (n-C18:0), EC 2.3.1.51
   1-octadecanoyl-sn-glycerol 3-phosphate + Octadecanoyl-ACP (n-C18:0ACP) -> Acyl carrier protein + 1,2-dioctadecanoyl-sn-glycerol 3-phosphate  (cytosol)

42. CDP-diacylglycerol synthetase (n-C18:0), EC 2.7.7.41
   CTP + H+ + 1,2-dioctadecanoyl-sn-glycerol 3-phosphate -> CDP-1,2-dioctadecanoylglycerol + Diphosphate  (cytosol)
   Genes: WP_090217395.1

43. Phosphatidylglycerol synthase (n-C18:0), EC 2.7.8.5
   CDP-1,2-dioctadecanoylglycerol + Glycerol 3-phosphate -> CMP + H+ + Phosphatidylglycerophosphate (dioctadecanoyl, n-C18:0)  (cytosol)
   Genes: WP_090215634.1

44. Phosphatidylglycerol phosphate phosphatase (n-C18:0), EC 3.1.3.27
   H2O + Phosphatidylglycerophosphate (dioctadecanoyl, n-C18:0) -> Phosphatidylglycerol (dioctadecanoyl, n-C18:0) + Phosphate  (cytosol)
   Genes: WP_090217324.1

45. Phosphatidylserine syntase (n-C18:0), EC 2.7.8.8
   CDP-1,2-dioctadecanoylglycerol + L-Serine -> CMP + H+ + Phosphatidylserine (dioctadecanoyl, n-C18:0)  (cytosol)

46. Phosphatidylserine decarboxylase (n-C18:0), EC 4.1.1.65
   H+ + Phosphatidylserine (dioctadecanoyl, n-C18:0) -> CO2 + Phosphatidylethanolamine (dioctadecanoyl, n-C18:0)  (cytosol)

47. Acyl-(acyl carrier protein):phosphate acyltransferase (C18:1)
   H+ + Cis-octadec-11-enoyl-[acyl-carrier protein] (n-C18:1) + Phosphate -> Acyl carrier protein + Octadecanoyl-phosphate (n-C18:1)  (cytosol)
   Genes: WP_090217587.1 or (WP_090217587.1 and WP_090220702.1)

48. Acyl-phosphate:glycerol-3-phosphate acyltransferase (C18:1)
   Glycerol 3-phosphate + Octadecanoyl-phosphate (n-C18:1) -> 1-octadec-11-enoyl-sn-glycerol 3-phosphate + H+ + Phosphate  (cytosol)
   Genes: WP_090214819.1

49. 1-octadec-7-enoyl-sn-glycerol 3-phosphate O-acyltransferase (n-C18:1), EC 2.3.1.51
   1-octadec-11-enoyl-sn-glycerol 3-phosphate + Cis-octadec-11-enoyl-[acyl-carrier protein] (n-C18:1) -> Acyl carrier protein + 1,2-dioctadec-11-enoyl-sn-glycerol 3-phosphate  (cytosol)

50. CDP-diacylglycerol synthetase (n-C18:1), EC 2.7.7.41
   CTP + H+ + 1,2-dioctadec-11-enoyl-sn-glycerol 3-phosphate -> CDP-1,2-dioctadec-11-enoylglycerol + Diphosphate  (cytosol)
   Genes: WP_090217395.1

51. Phosphatidylglycerol synthase (n-C18:1), EC 2.7.8.5
   CDP-1,2-dioctadec-11-enoylglycerol + Glycerol 3-phosphate -> CMP + H+ + Phosphatidylglycerophosphate (dioctadec-11-enoyl, n-C18:1)  (cytosol)
   Genes: WP_090215634.1

52. Phosphatidylglycerol phosphate phosphatase (n-C18:1), EC 3.1.3.27
   H2O + Phosphatidylglycerophosphate (dioctadec-11-enoyl, n-C18:1) -> Phosphatidylglycerol (dioctadec-11-enoyl, n-C18:1) + Phosphate  (cytosol)
   Genes: WP_090217324.1

53. Aldose reductase (acetol)
   Acetol + H+ + NADH -> (R)-Propane-1,2-diol + NAD+  (cytosol)
   Genes: WP_090219296.1

54. Lysophospholipase L2 (2-acylglycerophosphoethanolamine, n-C14:1)
   2-Acyl-sn-glycero-3-phosphoethanolamine (n-C14:1) + H2O -> Sn-Glycero-3-phosphoethanolamine + H+ + Tetradecenoate (n-C14:1)  (cytosol)
   Genes: WP_090221244.1

55. Glycerophosphodiester phosphodiesterase (Glycerophosphoethanolamine), EC 3.1.4.46
   Sn-Glycero-3-phosphoethanolamine + H2O -> Ethanolamine + Glycerol 3-phosphate + H+  (cytosol)
   Genes: WP_090219004.1

56. Glycerol-3-phosphate acyltransferase (C12:0), EC 2.3.1.15
   Dodecanoyl-ACP (n-C12:0ACP) + Glycerol 3-phosphate -> 1-dodecanoyl-sn-glycerol 3-phosphate + Acyl carrier protein  (cytosol)
   Genes: WP_090215654.1 or (WP_090215654.1 and WP_090220702.1)

57. Glycerol-3-phosphate acyltransferase (C14:0), EC 2.3.1.15
   Glycerol 3-phosphate + Myristoyl-ACP (n-C14:0ACP) -> 1-tetradecanoyl-sn-glycerol 3-phosphate + Acyl carrier protein  (cytosol)
   Genes: WP_090215654.1 or (WP_090215654.1 and WP_090220702.1)

58. Glycerol-3-phosphate acyltransferase (C14:1), EC 2.3.1.15
   Glycerol 3-phosphate + Cis-tetradec-7-enoyl-[acyl-carrier protein] (n-C14:1) -> 1-tetradec-7-enoyl-sn-glycerol 3-phosphate + Acyl carrier protein  (cytosol)
   Genes: WP_090215654.1 or (WP_090215654.1 and WP_090220702.1)

59. Glycerol-3-phosphate acyltransferase (C16:0), EC 2.3.1.15
   Glycerol 3-phosphate + Palmitoyl-ACP (n-C16:0ACP) -> 1-hexadecanoyl-sn-glycerol 3-phosphate + Acyl carrier protein  (cytosol)
   Genes: WP_090215654.1 or (WP_090215654.1 and WP_090220702.1)

60. Glycerol-3-phosphate acyltransferase (C16:1), EC 2.3.1.15
   Glycerol 3-phosphate + Cis-hexadec-9-enoyl-[acyl-carrier protein] (n-C16:1) -> 1-hexadec-9-enoyl-sn-glycerol 3-phosphate + Acyl carrier protein  (cytosol)
   Genes: WP_090215654.1 or (WP_090215654.1 and WP_090220702.1)

61. Glycerol-3-phosphate acyltransferase (C18:0), EC 2.3.1.15
   Glycerol 3-phosphate + Octadecanoyl-ACP (n-C18:0ACP) -> 1-octadecanoyl-sn-glycerol 3-phosphate + Acyl carrier protein  (cytosol)
   Genes: WP_090215654.1 or (WP_090215654.1 and WP_090220702.1)

62. Glycerol-3-phosphate acyltransferase (C18:1), EC 2.3.1.15
   Glycerol 3-phosphate + Cis-octadec-11-enoyl-[acyl-carrier protein] (n-C18:1) -> 1-octadec-11-enoyl-sn-glycerol 3-phosphate + Acyl carrier protein  (cytosol)
   Genes: WP_090215654.1 or (WP_090215654.1 and WP_090220702.1)

63. Glycerol-3-phosphate dehydrogenase (NAD), EC 1.1.1.94
   Glycerol 3-phosphate + NAD+ <-> Dihydroxyacetone phosphate + H+ + NADH  (cytosol)
   Genes: WP_090220941.1

64. Glycerol 3 phosphate dehydrogenase  menaquinone 7
   Glycerol 3-phosphate + Menaquinone 7 -> Dihydroxyacetone phosphate + Menaquinol 7  (cytosol)
   Genes: WP_090215388.1

65. 2-acyl-glycerophospho-ethanolamine acyltransferase (n-C14:1)
   2-Acyl-sn-glycero-3-phosphoethanolamine (n-C14:1) + ATP + Tetradecenoate (n-C14:1) -> AMP + Phosphatidylethanolamine (ditetradec-7-enoyl, n-C14:1) + Diphosphate  (cytosol)

66. Lysophospholipase L2 (2-acylglycerophosphoethanolamine, n-C16:0), EC 3.1.1.5
   2-Acyl-sn-glycero-3-phosphoethanolamine (n-C16:0) + H2O -> Sn-Glycero-3-phosphoethanolamine + H+ + Hexadecanoate (n-C16:0)  (cytosol)
   Genes: WP_090221244.1

67. Lysophospholipase L2 (2-acylglycerophosphoethanolamine, n-C18:0), EC 3.1.1.5
   2-Acyl-sn-glycero-3-phosphoethanolamine (n-C18:0) + H2O -> Sn-Glycero-3-phosphoethanolamine + H+ + Octadecanoate (n-C18:0)  (cytosol)
   Genes: WP_090221244.1

68. Lysophospholipase L2 (2-acylglycerophosphoglycerol, n-C14:0)
   2-Acyl-sn-glycero-3-phosphoglycerol (n-C14:0) + H2O -> Glycerophosphoglycerol + H+ + Tetradecanoate (n-C14:0)  (cytosol)
   Genes: WP_090221244.1

69. Glycerophosphodiester phosphodiesterase (Glycerophosphoglycerol), EC 3.1.4.46
   Glycerophosphoglycerol + H2O -> Glycerol + Glycerol 3-phosphate + H+  (cytosol)

70. 2-acyl-glycerophospho-ethanolamine acyltransferase (n-C14:0)
   2-Acyl-sn-glycero-3-phosphoethanolamine (n-C14:0) + ATP + Tetradecanoate (n-C14:0) -> AMP + Phosphatidylethanolamine (ditetradecanoyl, n-C14:0) + Diphosphate  (cytosol)

71. Phosphatidylglycerol phosphate phosphatase (periplasm, n-C14:0), EC 3.1.3.27
   H2O + Phosphatidylglycerophosphate (didodecanoyl, n-C12:0) -> Phosphatidylglycerol (didodecanoyl, n-C12:0) + Phosphate  (periplasm)
   Genes: WP_090217324.1

72. Phospholipase A2 (phosphatidylglycerol, n-C12:0) (periplasm)
   H2O + Phosphatidylglycerol (didodecanoyl, n-C12:0) -> 1-Acyl-sn-glycero-3-phosphoglycerol (n-C12:0) + Dodecanoate (n-C12:0) + H+  (periplasm)

73. Lysophospholipase L1 (2-acylglycerophosphoglycerol, n-C12:0) (periplasm)
   1-Acyl-sn-glycero-3-phosphoglycerol (n-C12:0) + H2O -> Dodecanoate (n-C12:0) + Glycerophosphoglycerol + H+  (periplasm)
   Genes: WP_090220177.1

74. Phosphatidylglycerol phosphate phosphatase (periplasm, n-C14:0)
   H2O + Phosphatidylglycerophosphate (ditetradecanoyl, n-C14:0) -> Phosphatidylglycerol (ditetradecanoyl, n-C14:0) + Phosphate  (periplasm)

75. Phospholipase A1 (phosphatidylglycerol, n-C14:0) (periplasm)
   H2O + Phosphatidylglycerol (ditetradecanoyl, n-C14:0) -> 2-Acyl-sn-glycero-3-phosphoglycerol (n-C14:0) + H+ + Tetradecanoate (n-C14:0)  (periplasm)

76. Phosphatidylglycerol phosphate phosphatase (periplasm, n-C14:1)
   H2O + Phosphatidylglycerophosphate (ditetradec-7-enoyl, n-C14:1) -> Phosphatidylglycerol (ditetradec-7-enoyl, n-C14:1) + Phosphate  (periplasm)

77. Phospholipase A2 (phosphatidylglycerol, n-C14:1) (periplasm)
   H2O + Phosphatidylglycerol (ditetradec-7-enoyl, n-C14:1) -> 1-Acyl-sn-glycero-3-phosphoglycerol (n-C14:1) + H+ + Tetradecenoate (n-C14:1)  (periplasm)

78. Lysophospholipase L1 (2-acylglycerophosphoglycerol, n-C14:1) (periplasm)
   1-Acyl-sn-glycero-3-phosphoglycerol (n-C14:1) + H2O -> Glycerophosphoglycerol + H+ + Tetradecenoate (n-C14:1)  (periplasm)
   Genes: WP_090220177.1

79. Phosphatidylglycerol phosphate phosphatase (periplasm, n-C16:0), EC 3.1.3.27
   H2O + Phosphatidylglycerophosphate (dihexadecanoyl, n-C16:0) -> Phosphatidylglycerol (dihexadecanoyl, n-C16:0) + Phosphate  (periplasm)
   Genes: WP_090217324.1

80. Phospholipase A2 (phosphatidylglycerol, n-C16:0) (periplasm)
   H2O + Phosphatidylglycerol (dihexadecanoyl, n-C16:0) -> 1-Acyl-sn-glycero-3-phosphoglycerol (n-C16:0) + H+ + Hexadecanoate (n-C16:0)  (periplasm)

81. Lysophospholipase L1 (2-acylglycerophosphoglycerol, n-C16:0) (periplasm)
   1-Acyl-sn-glycero-3-phosphoglycerol (n-C16:0) + H2O -> Glycerophosphoglycerol + H+ + Hexadecanoate (n-C16:0)  (periplasm)
   Genes: WP_090220177.1

82. Phosphatidylglycerol phosphate phosphatase (periplasm, n-C16:1), EC 3.1.3.27
   H2O + Phosphatidylglycerophosphate (dihexadec-9-enoyl, n-C16:1) -> Phosphatidylglycerol (dihexadec-9-enoyl, n-C16:1) + Phosphate  (periplasm)
   Genes: WP_090217324.1

83. Phospholipase A2 (phosphatidylglycerol, n-C16:1) (periplasm)
   H2O + Phosphatidylglycerol (dihexadec-9-enoyl, n-C16:1) -> 1-Acyl-sn-glycero-3-phosphoglycerol (n-C16:1) + H+ + Hexadecenoate (n-C16:1)  (periplasm)

84. Lysophospholipase L1 (2-acylglycerophosphoglycerol, n-C16:1) (periplasm)
   1-Acyl-sn-glycero-3-phosphoglycerol (n-C16:1) + H2O -> Glycerophosphoglycerol + H+ + Hexadecenoate (n-C16:1)  (periplasm)
   Genes: WP_090220177.1

85. Phosphatidylglycerol phosphate phosphatase (periplasm, n-C18:0), EC 3.1.3.27
   H2O + Phosphatidylglycerophosphate (dioctadecanoyl, n-C18:0) -> Phosphatidylglycerol (dioctadecanoyl, n-C18:0) + Phosphate  (periplasm)
   Genes: WP_090217324.1

86. Phospholipase A2 (phosphatidylglycerol, n-C18:0) (periplasm)
   H2O + Phosphatidylglycerol (dioctadecanoyl, n-C18:0) -> 1-Acyl-sn-glycero-3-phosphoglycerol (n-C18:0) + H+ + Octadecanoate (n-C18:0)  (periplasm)

87. Lysophospholipase L1 (2-acylglycerophosphoglycerol, n-C18:0) (periplasm)
   1-Acyl-sn-glycero-3-phosphoglycerol (n-C18:0) + H2O -> Glycerophosphoglycerol + H+ + Octadecanoate (n-C18:0)  (periplasm)
   Genes: WP_090220177.1

88. Phosphatidylglycerol phosphate phosphatase (periplasm, n-C18:1), EC 3.1.3.27
   H2O + Phosphatidylglycerophosphate (dioctadec-11-enoyl, n-C18:1) -> Phosphatidylglycerol (dioctadec-11-enoyl, n-C18:1) + Phosphate  (periplasm)
   Genes: WP_090217324.1

89. Phospholipase A2 (phosphatidylglycerol, n-C18:1) (periplasm)
   H2O + Phosphatidylglycerol (dioctadec-11-enoyl, n-C18:1) -> 1-Acyl-sn-glycero-3-phosphoglycerol (n-C18:1) + H+ + Octadecenoate (n-C18:1)  (periplasm)

90. Lysophospholipase L1 (2-acylglycerophosphoglycerol, n-C18:1) (periplasm)
   1-Acyl-sn-glycero-3-phosphoglycerol (n-C18:1) + H2O -> Glycerophosphoglycerol + H+ + Octadecenoate (n-C18:1)  (periplasm)
   Genes: WP_090220177.1

91. Phospholipase A1 (phosphatidylethanolamine, n-C12:0) (periplasm)
   H2O + Phosphatidylethanolamine (didodecanoyl, n-C12:0) -> 2-Acyl-sn-glycero-3-phosphoethanolamine (n-C12:0) + Dodecanoate (n-C12:0) + H+  (periplasm)

92. Phospholipase A1 (phosphatidylethanolamine, n-C14:0) (periplasm)
   H2O + Phosphatidylethanolamine (ditetradecanoyl, n-C14:0) -> 2-Acyl-sn-glycero-3-phosphoethanolamine (n-C14:0) + H+ + Tetradecanoate (n-C14:0)  (periplasm)

93. Phospholipase A1 (phosphatidylethanolamine, n-C14:1) (periplasm)
   H2O + Phosphatidylethanolamine (ditetradec-7-enoyl, n-C14:1) -> 2-Acyl-sn-glycero-3-phosphoethanolamine (n-C14:1) + H+ + Tetradecenoate (n-C14:1)  (periplasm)

94. Phospholipase A1 (phosphatidylethanolamine, n-C16:0) (periplasm), EC 3.1.1.32
   H2O + Phosphatidylethanolamine (dihexadecanoyl, n-C16:0) -> 2-Acyl-sn-glycero-3-phosphoethanolamine (n-C16:0) + H+ + Hexadecanoate (n-C16:0)  (periplasm)

95. Phospholipase A1 (phosphatidylethanolamine, n-C18:0) (periplasm), EC 3.1.1.32
   H2O + Phosphatidylethanolamine (dioctadecanoyl, n-C18:0) -> 2-Acyl-sn-glycero-3-phosphoethanolamine (n-C18:0) + H+ + Octadecanoate (n-C18:0)  (periplasm)

96. Phospholipase A1 (phosphatidylethanolamine, n-C18:1) (periplasm)
   H2O + Phosphatidylethanolamine (dioctadec-11-enoyl, n-C18:1) -> 2-Acyl-sn-glycero-3-phosphoethanolamine (n-C18:1) + H+ + Octadecenoate (n-C18:1)  (periplasm)

97. Phospholipase A2 (phosphatidate, n-C12:0) (periplasm), EC 3.1.1.4
   H2O + 1,2-didodecanoyl-sn-glycerol 3-phosphate -> 1-dodecanoyl-sn-glycerol 3-phosphate + Dodecanoate (n-C12:0) + H+  (periplasm)

98. Lysophospholipase L1 (2-acylglycerophosphotidate, n-C12:0) (periplasm), EC 3.1.1.5
   1-dodecanoyl-sn-glycerol 3-phosphate + H2O -> Dodecanoate (n-C12:0) + Glycerol 3-phosphate + H+  (periplasm)
   Genes: WP_090220177.1

99. Phospholipase A2 (phosphatidate, n-C14:0) (periplasm), EC 3.1.1.4
   H2O + 1,2-ditetradecanoyl-sn-glycerol 3-phosphate -> 1-tetradecanoyl-sn-glycerol 3-phosphate + H+ + Tetradecanoate (n-C14:0)  (periplasm)

100. Lysophospholipase L1 (2-acylglycerophosphotidate, n-C14:0) (periplasm), EC 3.1.1.5
   1-tetradecanoyl-sn-glycerol 3-phosphate + H2O -> Glycerol 3-phosphate + H+ + Tetradecanoate (n-C14:0)  (periplasm)
   Genes: WP_090220177.1

101. Phospholipase A2 (phosphatidate, n-C14:1) (periplasm), EC 3.1.1.4
   H2O + 1,2-ditetradec-7-enoyl-sn-glycerol 3-phosphate -> 1-tetradec-7-enoyl-sn-glycerol 3-phosphate + H+ + Tetradecenoate (n-C14:1)  (periplasm)

102. Lysophospholipase L1 (2-acylglycerophosphotidate, n-C14:1) (periplasm), EC 3.1.1.5
   1-tetradec-7-enoyl-sn-glycerol 3-phosphate + H2O -> Glycerol 3-phosphate + H+ + Tetradecenoate (n-C14:1)  (periplasm)
   Genes: WP_090220177.1

103. Phospholipase A2 (phosphatidate, n-C16:0) (periplasm), EC 3.1.1.4
   H2O + 1,2-dihexadecanoyl-sn-glycerol 3-phosphate -> 1-hexadecanoyl-sn-glycerol 3-phosphate + H+ + Hexadecanoate (n-C16:0)  (periplasm)

104. Lysophospholipase L1 (2-acylglycerophosphotidate, n-C16:0) (periplasm), EC 3.1.1.5
   1-hexadecanoyl-sn-glycerol 3-phosphate + H2O -> Glycerol 3-phosphate + H+ + Hexadecanoate (n-C16:0)  (periplasm)
   Genes: WP_090220177.1

105. Phospholipase A2 (phosphatidate, n-C16:1) (periplasm)
   H2O + 1,2-dihexadec-9-enoyl-sn-glycerol 3-phosphate -> 1-hexadec-9-enoyl-sn-glycerol 3-phosphate + H+ + Hexadecenoate (n-C16:1)  (periplasm)

106. Lysophospholipase L1 (2-acylglycerophosphotidate, n-C16:1) (periplasm)
   1-hexadec-9-enoyl-sn-glycerol 3-phosphate + H2O -> Glycerol 3-phosphate + H+ + Hexadecenoate (n-C16:1)  (periplasm)
   Genes: WP_090220177.1

107. Phospholipase A2 (phosphatidate, n-C18:0) (periplasm), EC 3.1.1.4
   H2O + 1,2-dioctadecanoyl-sn-glycerol 3-phosphate -> 1-octadecanoyl-sn-glycerol 3-phosphate + H+ + Octadecanoate (n-C18:0)  (periplasm)

108. Lysophospholipase L1 (2-acylglycerophosphotidate, n-C18:0) (periplasm), EC 3.1.1.5
   1-octadecanoyl-sn-glycerol 3-phosphate + H2O -> Glycerol 3-phosphate + H+ + Octadecanoate (n-C18:0)  (periplasm)
   Genes: WP_090220177.1

109. Phospholipase A2 (phosphatidate, n-C18:1) (periplasm)
   H2O + 1,2-dioctadec-11-enoyl-sn-glycerol 3-phosphate -> 1-octadec-11-enoyl-sn-glycerol 3-phosphate + H+ + Octadecenoate (n-C18:1)  (periplasm)

110. Lysophospholipase L1 (2-acylglycerophosphotidate, n-C18:1) (periplasm)
   1-octadec-11-enoyl-sn-glycerol 3-phosphate + H2O -> Glycerol 3-phosphate + H+ + Octadecenoate (n-C18:1)  (periplasm)
   Genes: WP_090220177.1

111. Phospholipase A2 (phosphatidylethanolamine, n-C16:1) (periplasm)
   H2O + Phosphatidylethanolamine (dihexadec-9enoyl, n-C16:1) -> 1-Acyl-sn-glycero-3-phosphoethanolamine (n-C16:1) + H+ + Hexadecenoate (n-C16:1)  (periplasm)

112. Lysophospholipase L1 (2-acylglycerophosphoethanolamine, n-C16:1) (periplasm)
   1-Acyl-sn-glycero-3-phosphoethanolamine (n-C16:1) + H2O -> Sn-Glycero-3-phosphoethanolamine + H+ + Hexadecenoate (n-C16:1)  (periplasm)
   Genes: WP_090220177.1

Subsystem: Glycerophospholipid metabolism